# Propanoate metabolism - Haliotis rufescens (red abalone)
KEGG pathway hrf00640
Organism: Haliotis rufescens (red abalone) (Eukaryotes > Animals > other Protostomes > Mollusks)
The steps and any description are KEGG's general ones. This genome's genes are matched to them by orthology.
Class: Metabolism > Carbohydrate metabolism

Propanoyl-CoA metabolism, propanoyl-CoA => succinyl-CoA (module M00741, complete in this genome):
(1) Propanoyl-CoA => (S)-Methylmalonyl-CoA. ATP + Propanoyl-CoA + HCO3- <=> ADP + Orthophosphate + (S)-Methylmalonyl-CoA (R01859, EC 6.4.1.3). Catalysed by propionyl-CoA carboxylase alpha subunit: 124139567; propionyl-CoA carboxylase beta subunit: 124147817.
(2) (S)-Methylmalonyl-CoA <=> (R)-Methylmalonyl-CoA. (R)-Methylmalonyl-CoA <=> (S)-Methylmalonyl-CoA (R02765, EC 5.1.99.1). Catalysed by methylmalonyl-CoA/ethylmalonyl-CoA epimerase: 124147087.
(3) (R)-Methylmalonyl-CoA <=> Succinyl-CoA (R00833, EC 5.4.99.2). Catalysed by methylmalonyl-CoA mutase: 124121004.

Malonate semialdehyde pathway, propanoyl-CoA => acetyl-CoA (module M00013, partly present):
(1) Propanoyl-CoA <=> Propenoyl-CoA. Electron-transferring flavoprotein + Propanoyl-CoA <=> Reduced electron-transferring flavoprotein + Propenoyl-CoA (R04432, EC 1.3.8.1). Catalysed by butyryl-CoA dehydrogenase: 124124730. Alternatively: Propanoyl-CoA + Oxygen <=> Propenoyl-CoA + Hydrogen peroxide (R12356, EC 1.3.3.6). Catalysed by acyl-CoA oxidase: 124131986, 124135452, 124145041.
(2) Propenoyl-CoA <=> 3-Hydroxypropionyl-CoA. 3-Hydroxypropionyl-CoA <=> Propenoyl-CoA + H2O (R03045, EC 4.2.1.17). Catalysed by enoyl-CoA hydratase: 124119394; enoyl-CoA hydratase / 3-hydroxyacyl-CoA dehydrogenase / 3,2-trans-enoyl-CoA isomerase: 124135069; enoyl-CoA hydratase / long-chain 3-hydroxyacyl-CoA dehydrogenase: 124123593.
(3) 3-Hydroxypropionyl-CoA => 3-Hydroxypropanoate. 3-Hydroxypropanoate + CoA <=> 3-Hydroxypropionyl-CoA + H2O (R03158, EC 3.1.2.4). Catalysed by 3-hydroxyisobutyryl-CoA hydrolase: 124115031.
(4) 3-Hydroxypropanoate <=> 3-Oxopropanoate. Reaction R01608. No gene is listed for this step.
(5) 3-Oxopropanoate => Acetyl-CoA. 3-Oxopropanoate + CoA + NAD+ <=> Acetyl-CoA + CO2 + NADH + H+ (R00705, EC 1.2.1.18, 1.2.1.27). Catalysed by malonate-semialdehyde dehydrogenase (acetylating) / methylmalonate-semialdehyde dehydrogenase: 124141986. Alternatively: 3-Oxopropanoate + CoA + NADP+ <=> Acetyl-CoA + CO2 + NADPH + H+ (R00706, EC 1.2.1.18). Catalysed by malonate-semialdehyde dehydrogenase (acetylating) / methylmalonate-semialdehyde dehydrogenase: 124141986.

Further reactions:
* Propanoyl-CoA <=> Propionyladenylate. Propionyladenylate + CoA <=> AMP + Propanoyl-CoA (R00926, EC 6.2.1.1, 6.2.1.17). Catalysed by acetyl-CoA synthetase: 124140737, 124146437; propionyl-CoA synthetase: 124148795.
* Propionyladenylate <=> Propanoate. ATP + Propanoate <=> Diphosphate + Propionyladenylate (R01354, EC 6.2.1.1, 6.2.1.17). Catalysed by acetyl-CoA synthetase: 124140737, 124146437; propionyl-CoA synthetase: 124148795.
* Thiamin diphosphate + 2-Oxobutanoate => 2-(alpha-Hydroxypropyl)thiamine diphosphate. 2-Oxobutanoate + Thiamin diphosphate <=> 2-(alpha-Hydroxypropyl)thiamine diphosphate + CO2 (R10996, EC 1.2.4.4). Catalysed by 2-oxoisovalerate dehydrogenase E1 component subunit alpha: 124144679; 2-oxoisovalerate dehydrogenase E1 component subunit beta: 124115302.
* 2-(alpha-Hydroxypropyl)thiamine diphosphate + Enzyme N6-(lipoyl)lysine <=> Enzyme N6-(S-propyldihydrolipoyl)lysine + Thiamin diphosphate (R10997, EC 1.2.4.4). Catalysed by 2-oxoisovalerate dehydrogenase E1 component subunit alpha: 124144679; 2-oxoisovalerate dehydrogenase E1 component subunit beta: 124115302.
* Enzyme N6-(S-propyldihydrolipoyl)lysine => Enzyme N6-(dihydrolipoyl)lysine + Propanoyl-CoA. Propanoyl-CoA + Enzyme N6-(dihydrolipoyl)lysine <=> CoA + Enzyme N6-(S-propyldihydrolipoyl)lysine (R10998, EC 2.3.1.168). Catalysed by 2-oxoisovalerate dehydrogenase E2 component (dihydrolipoyl transacylase): 124134599.
* Enzyme N6-(dihydrolipoyl)lysine => Enzyme N6-(lipoyl)lysine. Enzyme N6-(dihydrolipoyl)lysine + NAD+ <=> Enzyme N6-(lipoyl)lysine + NADH + H+ (R07618, EC 1.8.1.4). Catalysed by dihydrolipoyl dehydrogenase: 124135489.
* beta-Alanine <=> 3-Oxopropanoate. beta-Alanine + 2-Oxoglutarate <=> 3-Oxopropanoate + L-Glutamate (R00908, EC 2.6.1.19). Catalysed by 4-aminobutyrate aminotransferase / (S)-3-amino-2-methylpropionate transaminase: 124134323.
* Acetyl-CoA => Malonyl-CoA. ATP + Acetyl-CoA + HCO3- <=> ADP + Orthophosphate + Malonyl-CoA (R00742, EC 6.4.1.2). Catalysed by acetyl-CoA carboxylase / biotin carboxylase 1: 124140354.
* Malonyl-CoA => Acetyl-CoA. Malonyl-CoA <=> Acetyl-CoA + CO2 (R00233, EC 4.1.1.9). Catalysed by malonyl-CoA decarboxylase: 124143849.
* (S)-Methylmalonyl-CoA => Propanoyl-CoA. (S)-Methylmalonyl-CoA <=> Propanoyl-CoA + CO2 (R00923, EC 4.1.1.-). Catalysed by ethylmalonyl-CoA/methylmalonyl-CoA decarboxylase: 124112771.
* (S)-Methylmalonate semialdehyde => Propanoyl-CoA. (S)-Methylmalonate semialdehyde + CoA + NAD+ <=> Propanoyl-CoA + CO2 + NADH + H+ (R00935, EC 1.2.1.27). Catalysed by malonate-semialdehyde dehydrogenase (acetylating) / methylmalonate-semialdehyde dehydrogenase: 124141986.
* Succinate <=> Succinyl-CoA. GTP + Succinate + CoA <=> GDP + Orthophosphate + Succinyl-CoA (R00432, EC 6.2.1.4). Catalysed by succinyl-CoA synthetase alpha subunit: 124138487; succinyl-CoA synthetase beta subunit: 124118726, 124133788.

Modules complete in this genome:
* Propanoyl-CoA metabolism, propanoyl-CoA => succinyl-CoA (M00741)
